# Chromatin organisation > nucleosome remodeling > ALC1 chromatin remodeling complex > ATPase component ALC1

Organism: Trifolium pratense
Source: MapMan bin assignment (PLAZA 5.0)

Genes assigned to this bin (1):
- TPR.G39134

Identifier: 12.4.5.1
Parent bin: Chromatin organisation > nucleosome remodeling > ALC1 chromatin remodeling complex
